Sulfur metabolism - Xanthomonas sp. SS
KEGG pathway xas00920
Organism: Xanthomonas sp. SS (Prokaryotes > Bacteria > other Gammaproteobacteria > Xanthomonas)
Projected from a reference pathway through KEGG orthologs, so not all of it need apply to this organism.
Class: Metabolism > Energy metabolism

## Assimilatory sulfate reduction, sulfate => H2S (module M00176, complete in this genome)
1. Sulfate <=> Adenylyl sulfate. ATP + Sulfate <=> Diphosphate + Adenylyl sulfate (R00529, EC 2.7.7.4). Catalysed by bifunctional enzyme CysN/CysC: HEP74_01006; sulfate adenylyltransferase subunit 2: HEP74_01005.
2. Adenylyl sulfate => 3'-Phosphoadenylyl sulfate. ATP + Adenylyl sulfate <=> ADP + 3'-Phosphoadenylyl sulfate (R00509, EC 2.7.1.25). Catalysed by bifunctional enzyme CysN/CysC: HEP74_01006.
3. 3'-Phosphoadenylyl sulfate => Sulfite. Thioredoxin + 3'-Phosphoadenylyl sulfate <=> Thioredoxin disulfide + Sulfite + Adenosine 3',5'-bisphosphate (R02021, EC 1.8.4.8). Catalysed by phosphoadenosine phosphosulfate reductase: HEP74_01002.
4. Sulfite <=> Hydrogen sulfide. Hydrogen sulfide + 3 NADP+ + 3 H2O <=> Sulfite + 3 NADPH + 3 H+ (R00858, EC 1.8.1.2). Catalysed by sulfite reductase (NADPH) flavoprotein alpha-component: HEP74_00368, HEP74_01004, HEP74_01322; sulfite reductase (NADPH) hemoprotein beta-component: HEP74_01003.

## Further reactions
- 3-(Methylthio)propanoyl-CoA => 3-(Methylthio)acryloyl-CoA. 3-(Methylthio)propanoyl-CoA + Acceptor <=> 3-(Methylthio)acryloyl-CoA + Reduced acceptor (R11130, EC 1.3.99.41). Catalysed by 3-(methylsulfanyl)propanoyl-CoA dehydrogenase: HEP74_01703.
- O-Acetyl-L-serine + Hydrogen sulfide => L-Cysteine. O-Acetyl-L-serine + Hydrogen sulfide <=> L-Cysteine + Acetate (R00897, EC 2.5.1.47). Catalysed by cysteine synthase: cysK (HEP74_00991), HEP74_03575.
- 3'-Phosphoadenylyl sulfate => Adenylyl sulfate. 3'-Phosphoadenylyl sulfate + H2O <=> Adenylyl sulfate + Orthophosphate (R00508, EC 3.1.3.7). Catalysed by 3'(2'), 5'-bisphosphate nucleotidase: HEP74_01203.
- O-Succinyl-L-homoserine + Hydrogen sulfide => Succinate + L-Homocysteine. O-Succinyl-L-homoserine + Hydrogen sulfide <=> L-Homocysteine + Succinate (R01288, EC 2.5.1.48). Catalysed by cystathionine gamma-synthase: HEP74_01236.
- Thiosulfate => Sulfite. Thiosulfate + Cyanide ion <=> Sulfite + Thiocyanate (R01931, EC 2.8.1.1). Catalysed by thiosulfate/3-mercaptopyruvate sulfurtransferase: HEP74_01569.
- L-Homoserine => O-Succinyl-L-homoserine. Succinyl-CoA + L-Homoserine <=> CoA + O-Succinyl-L-homoserine (R01777, EC 2.3.1.46). Catalysed by homoserine O-acetyltransferase/O-succinyltransferase: HEP74_01235, HEP74_02481.

## Other genes on the map
- HEP74_03139: sulfate ABC transporter substrate-binding protein [K23163]
- HEP74_03138: sulfate ABC transporter permease subunit CysT [K02046]
- HEP74_03137: sulfate ABC transporter permease subunit CysW [K02047]
- HEP74_03136: sulfate ABC transporter ATP-binding protein [K02045; EC 7.3.2.3]

## Modules complete in this genome
- Assimilatory sulfate reduction, sulfate => H2S (M00176)
